L-kynurenine degradation in Rousettus aegyptiacus

Class: Amino-acid degradation. Proteins placed by automatic annotation (unreviewed entries).

Sub-pathway: L-alanine and anthranilate from L-kynurenine
Step 1 of 1: kynureninase (EC 3.7.1.3). Genes: HJG63_007461 (A0A7J8JFA4), KYNU (HJG63_007461, A0A7J8JFB6)
  L-kynurenine + H2O = anthranilate + L-alanine + H(+) [RHEA:16813]
  3-hydroxy-L-kynurenine + H2O = 3-hydroxyanthranilate + L-alanine + H(+) [RHEA:25143]

Sub-pathway: kynurenate from L-kynurenine
Step 1 of 2: kynurenine--oxoglutarate transaminase (EC 2.6.1.7); cysteine-S-conjugate beta-lyase (EC 4.4.1.13); kynurenine--glyoxylate transaminase (EC 2.6.1.63). Genes: HJG63_007459 (A0A7J8KA85)
  L-kynurenine + 2-oxoglutarate = kynurenate + L-glutamate + H2O [RHEA:65560]
  an S-substituted L-cysteine + H2O = a thiol + pyruvate + NH4(+) [RHEA:18121]
  L-kynurenine + glyoxylate = kynurenate + glycine + H2O [RHEA:65896]
  3-hydroxy-L-kynurenine + glyoxylate = xanthurenate + glycine + H2O [RHEA:65900]
